# Glyoxylate and dicarboxylate metabolism - Corynebacterium maris
KEGG pathway cmd00630
Organism: Corynebacterium maris (Prokaryotes > Bacteria > Actinomycetota > Corynebacterium)
Derived from the reference map by orthology, which does not show that the pathway is active here.
Class: Metabolism > Carbohydrate metabolism

## Glyoxylate cycle (module M00012, complete in this genome)
(1) Acetyl-CoA + Oxaloacetate <=> Citrate. Citrate + CoA <=> Acetyl-CoA + H2O + Oxaloacetate (R00351, EC 2.3.3.1, 2.3.3.5). Catalysed by citrate synthase: gltA (B841_03820); 2-methylcitrate synthase: B841_03200.
(2) Citrate <=> cis-Aconitate. Citrate <=> cis-Aconitate + H2O (R01325, EC 4.2.1.3). Catalysed by aconitate hydratase A / 2-methylisocitrate dehydratase: B841_06955.
(3) cis-Aconitate <=> Isocitrate. Isocitrate <=> cis-Aconitate + H2O (R01900, EC 4.2.1.3). Catalysed by aconitate hydratase A / 2-methylisocitrate dehydratase: B841_06955.
(4) Isocitrate => Glyoxylate. Isocitrate <=> Succinate + Glyoxylate (R00479, EC 4.1.3.1). Catalysed by isocitrate/methylisocitrate lyase: B841_03170.
(5) Acetyl-CoA + Glyoxylate <=> (S)-Malate. (S)-Malate + CoA <=> Acetyl-CoA + H2O + Glyoxylate (R00472, EC 2.3.3.9). Catalysed by malate synthase: B841_03165.
(6) (S)-Malate <=> Oxaloacetate. (S)-Malate + NAD+ <=> Oxaloacetate + NADH + H+ (R00342, EC 1.1.1.37). Catalysed by malate dehydrogenase: B841_10120.

## Further reactions
Acetyl-CoA => Acetoacetyl-CoA. 2 Acetyl-CoA <=> CoA + Acetoacetyl-CoA (R00238, EC 2.3.1.9). Catalysed by acetyl-CoA C-acetyltransferase: B841_00385, B841_00720, B841_01960, B841_10155.
Propanoyl-CoA => (S)-Methylmalonyl-CoA. ATP + Propanoyl-CoA + HCO3- <=> ADP + Orthophosphate + (S)-Methylmalonyl-CoA (R01859, EC 6.4.1.3). Catalysed by acetyl-CoA/propionyl-CoA/long-chain acyl-CoA carboxylase, biotin carboxylase, biotin carboxyl carrier protein: B841_03210; propionyl-CoA/long-chain acyl-CoA carboxylase carboxyl transferase subunit: B841_03345, B841_03350; acyl-CoA carboxylase epsilon subunit: B841_03340.
2-Phosphoglycolate => Glycolate. 2-Phosphoglycolate + H2O <=> Glycolate + Orthophosphate (R01334, EC 3.1.3.18). Catalysed by phosphoglycolate phosphatase: B841_09140.
Hydrogen peroxide => Oxygen. 2 Hydrogen peroxide <=> Oxygen + 2 H2O (R00009, EC 1.11.1.6). Catalysed by catalase: B841_01325, B841_01475.
Glycine => L-Serine. 5,10-Methylenetetrahydrofolate + Glycine + H2O <=> Tetrahydrofolate + L-Serine (R00945, EC 2.1.2.1). Catalysed by glycine hydroxymethyltransferase: B841_04560.
Glycine => Ammonia. Glycine + Tetrahydrofolate + NAD+ <=> 5,10-Methylenetetrahydrofolate + Ammonia + CO2 + NADH + H+ (R01221, EC 1.4.1.27). Catalysed by dihydrolipoyl dehydrogenase: B841_01825.
Formate <=> CO2. Formate + NAD+ <=> H+ + CO2 + NADH (R00519, EC 1.17.1.9). Catalysed by formate dehydrogenase major subunit: B841_05005, B841_05010, B841_05045, B841_05050; formate dehydrogenase iron-sulfur subunit: B841_05015, B841_05055.
2-Oxoglutarate + Glyoxylate => 2-Hydroxy-3-oxoadipate. 2-Hydroxy-3-oxoadipate + CO2 <=> 2-Oxoglutarate + Glyoxylate (R00474, EC 2.2.1.5). Catalysed by multifunctional 2-oxoglutarate metabolism enzyme: kgd (B841_05360).
L-Glutamate => L-Glutamine. ATP + L-Glutamate + Ammonia <=> ADP + Orthophosphate + L-Glutamine (R00253, EC 6.3.1.2). Catalysed by glutamine synthetase: B841_09010, B841_09095, B841_10295.
D-Glycerate => 2-Phospho-D-glycerate. D-Glycerate + ATP <=> 2-Phospho-D-glycerate + ADP (R08572, EC 2.7.1.165). Catalysed by glycerate 2-kinase: B841_05075, B841_08410.
N-Formylderivatives => Formate. 10-Formyltetrahydrofolate + H2O <=> Formate + Tetrahydrofolate (R00944, EC 3.5.1.10). Catalysed by formyltetrahydrofolate deformylase: purU (B841_01750).

## Modules complete in this genome
Glyoxylate cycle (M00012)
